Organism: Anacardium occidentale
Source: CashewCyc enzyme list, placed on PMN pathways by enzyme name (computationally predicted pathway/genome database)

Reactions in order:
1. 3-methyl-2-oxobutanoate + a [BCAA dehydrogenase E2 protein] N6-lipoyl-L-lysine + H+ => an [apo BCAA dehydrogenase E2 protein] N6-S-[2-methylpropanoyl]dihydrolipoyl-L-lysine + CO2 (EC 1.2.4.4)
   enzyme: 3-methyl-2-oxobutanoate dehydrogenase, encoded by Anaoc.0009s1027, Anaoc.0017s0710, Anaoc.0014s0850, Anaoc.0012s0288, Anaoc.0006s0456, Anaoc.1032s0001, Anaoc.0674s0010, Anaoc.0005s0886
   follows step 3
2. an [apo BCAA dehydrogenase E2 protein] N6-S-[2-methylpropanoyl]dihydrolipoyl-L-lysine + coenzyme A => isobutanoyl-CoA + an [apo BCAA dehydrogenase E2 protein] N6-dihydrolipoyl-L-lysine (EC 2.3.1.168)
   enzyme: dihydrolipoyllysine-residue (2-methylpropanoyl)transferase, encoded by Anaoc.0008s0209, Anaoc.0258s0002
3. an [apo BCAA dehydrogenase E2 protein] N6-dihydrolipoyl-L-lysine + NAD+ <=> a [BCAA dehydrogenase E2 protein] N6-lipoyl-L-lysine + NADH + H+ (EC 1.8.1.4)
   enzyme: dihydrolipoamide dehydrogenase, encoded by Anaoc.0008s0142, Anaoc.0008s0055

Genes (12): Anaoc.0009s1027, Anaoc.0017s0710, Anaoc.0014s0850, Anaoc.0012s0288, Anaoc.0006s0456, Anaoc.1032s0001, Anaoc.0674s0010, Anaoc.0005s0886, Anaoc.0008s0209, Anaoc.0258s0002, Anaoc.0008s0142, Anaoc.0008s0055

Pathway name: 2-oxoisovalerate decarboxylation to isobutanoyl-CoA

Identifier: PWY-5046
Synonyms: branched-chain α-keto acid dehydrogenase system; branched-chain α-keto acid dehydrogenase complex; branched-chain 2-oxo acid dehydrogenase complex; branched-chain 2-oxo acid dehydrogenase system
Pathway class: Respiration
Evidence in the reference record: computational

Summary (from the reference record of this pathway):
General information: Branched-chain α-keto acid dehydrogenase, also known as BCKDH, is a mitochondrial multienzyme complex that catalyzes the oxidative decarboxylation of branched-chain α-keto acids, which are the result of the deamination of branched-chain amino acids, such as L-leucine, L-isoleucine and L-valine (see superpathway of leucine, valine, and isoleucine biosynthesis). BCKDH is composed of three catalytic units: (i) a branched-chain α-keto acid decarboxylase, also refered to as E1 subunit (EC 1.2.4.4). This subunit is itself composed of two types of subunits: E1α and E1β; (ii) a dihydrolipoyl transacylase, E2 (EC 2.3.1.168), which was shown to form a 24-mer core with octagonal symmetry [PMID 10933498]; and (iii) a dihydrolipoyl dehydrogenase E3 (EC 1.8.1.4).
